Glycerophospholipid metabolism in Borrelia coriaceae Co53
Subsystem of EMBL GEMs Borrelia coriaceae Co53, a genome-scale metabolic model of Borrelia coriaceae Co53. It holds 27 reactions and 5 genes.
The model file names no subsystems; reactions are grouped by the subsystem or pathway that their identifiers have in BiGG, VMH, KEGG or MetaCyc, so a group may be only a fragment of its pathway.

1. Acyl-(acyl carrier protein):phosphate acyltransferase (C16:1) (ACPPAT161)
   H+ + Cis-hexadec-9-enoyl-[acyl-carrier protein] (n-C16:1) + Phosphate → Acyl carrier protein + Hexadecanoyl-phosphate (n-C16:1)  (cytosol)

2. Acylphosphatase (C16:1) (APH161)
   H2O + Hexadecanoyl-phosphate (n-C16:1) → 2 H+ + Hexadecenoate (n-C16:1) + Phosphate  (cytosol)
   Genes: WP_025408610.1

3. Glycerophosphodiester phosphodiesterase (Glycerophosphocholine) (GPDDA1), EC 3.1.4.46
   Sn-Glycero-3-phosphocholine + H2O → Choline + Glycerol 3-phosphate + H+  (cytosol)
   Genes: WP_025407906.1

4. Glycerol-3-phosphate dehydrogenase (NAD) (G3PD1), EC 1.1.1.94
   Glycerol 3-phosphate + NAD+ ⇌ Dihydroxyacetone phosphate + H+ + NADH  (cytosol)
   Genes: WP_025408012.1

5. Glycerophosphodiester phosphodiesterase (Glycerophosphocholine) (GPDDA1pp), EC 3.1.4.46
   Sn-Glycero-3-phosphocholine + H2O → Choline + Glycerol 3-phosphate + H+  (periplasm)
   Genes: WP_025407906.1

6. Glycerophosphodiester phosphodiesterase (Glycerophosphoethanolamine) (GPDDA2), EC 3.1.4.46
   Sn-Glycero-3-phosphoethanolamine + H2O → Ethanolamine + Glycerol 3-phosphate + H+  (cytosol)
   Genes: WP_025407906.1

7. Glycerophosphodiester phosphodiesterase (Glycerophosphoethanolamine) (GPDDA2pp), EC 3.1.4.46
   Sn-Glycero-3-phosphoethanolamine + H2O → Ethanolamine + Glycerol 3-phosphate + H+  (periplasm)
   Genes: WP_025407906.1

8. Glycerophosphodiester phosphodiesterase (Glycerophosphoserine) (GPDDA3), EC 3.1.4.46
   Glycerophosphoserine + H2O → Glycerol 3-phosphate + H+ + L-Serine  (cytosol)
   Genes: WP_025407906.1

9. Glycerophosphodiester phosphodiesterase (Glycerophosphoserine) (GPDDA3pp), EC 3.1.4.46
   Glycerophosphoserine + H2O → Glycerol 3-phosphate + H+ + L-Serine  (periplasm)
   Genes: WP_025407906.1

10. Glycerophosphodiester phosphodiesterase (Glycerophosphoglycerol) (GPDDA4), EC 3.1.4.46
   Glycerophosphoglycerol + H2O → Glycerol + Glycerol 3-phosphate + H+  (cytosol)
   Genes: WP_025407906.1

11. Glycerophosphodiester phosphodiesterase (Glycerophosphoglycerol) (GPDDA4pp), EC 3.1.4.46
   Glycerophosphoglycerol + H2O → Glycerol + Glycerol 3-phosphate + H+  (periplasm)
   Genes: WP_025407906.1

12. Glycerophosphodiester phosphodiesterase (Glycerophosphoinositol) (GPDDA5), EC 3.1.4.44
   Sn-Glycero-3-phospho-1-inositol + H2O → Glycerol 3-phosphate + H+ + Myo-Inositol  (cytosol)
   Genes: WP_025407906.1

13. Glycerophosphodiester phosphodiesterase (Glycerophosphoinositol) (GPDDA5pp), EC 3.1.4.44
   Sn-Glycero-3-phospho-1-inositol + H2O → Glycerol 3-phosphate + H+ + Myo-Inositol  (periplasm)
   Genes: WP_025407906.1

14. CDP-Diacylglycerol pyrophostatase (n-C12:0) (CDAPPA120), EC 3.6.1.26
   CDP-1,2-didodecanoylglycerol + H2O → CMP + 2 H+ + 1,2-didodecanoyl-sn-glycerol 3-phosphate  (cytosol)

15. CDP-diacylglycerol synthetase (n-C12:0) (DASYN120), EC 2.7.7.41
   CTP + H+ + 1,2-didodecanoyl-sn-glycerol 3-phosphate → CDP-1,2-didodecanoylglycerol + Diphosphate  (cytosol)
   Genes: WP_025407802.1 or WP_025408216.1

16. CDP-Diacylglycerol pyrophostatase (n-C14:0) (CDAPPA140), EC 3.6.1.26
   CDP-1,2-ditetradecanoylglycerol + H2O → CMP + 2 H+ + 1,2-ditetradecanoyl-sn-glycerol 3-phosphate  (cytosol)

17. CDP-diacylglycerol synthetase (n-C14:0) (DASYN140), EC 2.7.7.41
   CTP + H+ + 1,2-ditetradecanoyl-sn-glycerol 3-phosphate → CDP-1,2-ditetradecanoylglycerol + Diphosphate  (cytosol)
   Genes: WP_025407802.1 or WP_025408216.1

18. CDP-Diacylglycerol pyrophostatase (n-C14:1) (CDAPPA141), EC 3.6.1.26
   CDP-1,2-ditetradec-7-enoylglycerol + H2O → CMP + 2 H+ + 1,2-ditetradec-7-enoyl-sn-glycerol 3-phosphate  (cytosol)

19. CDP-diacylglycerol synthetase (n-C14:1) (DASYN141), EC 2.7.7.41
   CTP + H+ + 1,2-ditetradec-7-enoyl-sn-glycerol 3-phosphate → CDP-1,2-ditetradec-7-enoylglycerol + Diphosphate  (cytosol)
   Genes: WP_025407802.1

20. CDP-Diacylglycerol pyrophostatase (n-C16:0) (CDAPPA160), EC 3.6.1.26
   CDP-1,2-dihexadecanoylglycerol + H2O → CMP + 2 H+ + 1,2-dihexadecanoyl-sn-glycerol 3-phosphate  (cytosol)

21. CDP-diacylglycerol synthetase (n-C16:0) (DASYN160), EC 2.7.7.41
   CTP + H+ + 1,2-dihexadecanoyl-sn-glycerol 3-phosphate → CDP-1,2-dihexadecanoylglycerol + Diphosphate  (cytosol)
   Genes: WP_025407802.1 or WP_025408216.1

22. CDP-Diacylglycerol pyrophostatase (n-C16:1) (CDAPPA161), EC 3.6.1.26
   CDP-1,2-dihexadec-9-enoylglycerol + H2O → CMP + 2 H+ + 1,2-dihexadec-9-enoyl-sn-glycerol 3-phosphate  (cytosol)

23. CDP-diacylglycerol synthetase (n-C16:1) (DASYN161), EC 2.7.7.41
   CTP + H+ + 1,2-dihexadec-9-enoyl-sn-glycerol 3-phosphate → CDP-1,2-dihexadec-9-enoylglycerol + Diphosphate  (cytosol)
   Genes: WP_025407802.1 or WP_025408216.1

24. CDP-Diacylglycerol pyrophostatase (n-C18:0) (CDAPPA180), EC 3.6.1.26
   CDP-1,2-dioctadecanoylglycerol + H2O → CMP + 2 H+ + 1,2-dioctadecanoyl-sn-glycerol 3-phosphate  (cytosol)

25. CDP-diacylglycerol synthetase (n-C18:0) (DASYN180), EC 2.7.7.41
   CTP + H+ + 1,2-dioctadecanoyl-sn-glycerol 3-phosphate → CDP-1,2-dioctadecanoylglycerol + Diphosphate  (cytosol)
   Genes: WP_025407802.1 or WP_025408216.1

26. CDP-Diacylglycerol pyrophostatase (n-C18:1) (CDAPPA181), EC 3.6.1.26
   CDP-1,2-dioctadec-11-enoylglycerol + H2O → CMP + 2 H+ + 1,2-dioctadec-11-enoyl-sn-glycerol 3-phosphate  (cytosol)

27. CDP-diacylglycerol synthetase (n-C18:1) (DASYN181), EC 2.7.7.41
   CTP + H+ + 1,2-dioctadec-11-enoyl-sn-glycerol 3-phosphate → CDP-1,2-dioctadec-11-enoylglycerol + Diphosphate  (cytosol)
   Genes: WP_025407802.1 or WP_025408216.1

Genes: WP_025408610.1, WP_025407802.1, WP_025408216.1, WP_025408012.1, WP_025407906.1